Pathway: Arginine biosynthesis - Parachlamydia acanthamoebae
KEGG pathway puv00220
Organism: Parachlamydia acanthamoebae (Prokaryotes > Bacteria > Chlamydiota > Parachlamydia)
Derived from the reference map by orthology, which does not show that the pathway is active here.
Class: Metabolism > Amino acid metabolism

Reactions:
Ammonia => L-Glutamine. ATP + L-Glutamate + Ammonia <=> ADP + Orthophosphate + L-Glutamine (R00253, EC 6.3.1.2). Catalysed by glutamine synthetase: glnA (PUV_13460).
L-Glutamate <=> Ammonia. L-Glutamate + NAD+ + H2O <=> 2-Oxoglutarate + Ammonia + NADH + H+ (R00243, EC 1.4.1.2). Catalysed by glutamate dehydrogenase: PUV_06050.
2-Oxoglutarate => L-Glutamate. L-Aspartate + 2-Oxoglutarate <=> Oxaloacetate + L-Glutamate (R00355, EC 2.6.1.1). Catalysed by aspartate aminotransferase: aspC (PUV_01180).
